# Amino acid metabolism > biosynthesis > aspartate family > aspartate-derived amino acids > bifunctional homoserine dehydrogenase and aspartate kinase

Organism: Digitaria exilis
Source: MapMan bin assignment (PLAZA 5.0)

Genes assigned to this bin (6):
Dexi2A01G0014240, Dexi2B01G0013220, Dexi6A01G0011390, Dexi6B01G0009460, Dexi6B01G0009470, DexiUA01G0023940

Identifier: 4.1.2.2.4
Parent bin: Amino acid metabolism > biosynthesis > aspartate family > aspartate-derived amino acids
